Organism: Sulfurisphaera tokodaii str. 7. Proteins placed by automatic annotation (unreviewed entries).

Sub-pathway: isocitrate from oxaloacetate
Step 1 of 2: citrate synthase (unknown stereospecificity) (EC 2.3.3.16); citrate (Si)-synthase (EC 2.3.3.1). Genes: gltA (STK_18050, Q96ZM7), gltA (STK_05870, Q974S5)
  oxaloacetate + acetyl-CoA + H2O = citrate + CoA + H(+) [RHEA:16845]

Sub-pathway: succinate from succinyl-CoA (ligase route)
Step 1 of 1: succinate--CoA ligase (ADP-forming) (EC 6.2.1.5); succinate--CoA ligase (GDP-forming) (EC 6.2.1.4). Genes: sucD (STK_09620, F9VNR8)
  succinate + ATP + CoA = succinyl-CoA + ADP + phosphate [RHEA:17661]
  GTP + succinate + CoA = succinyl-CoA + GDP + phosphate [RHEA:22120]

Pathway: tricarboxylic acid cycle (carbohydrate metabolism) in Sulfurisphaera tokodaii str. 7.
